Organism: Streptococcus sinensis. Proteins placed by automatic annotation (unreviewed entries).

Sub-pathway: malonyl-CoA from acetyl-CoA
Step 1 of 1: biotin carboxylase (EC 6.3.4.14). Genes: SSIN_1538 (A0A0A0DFN1)
  N(6)-biotinyl-L-lysyl-[protein] + hydrogencarbonate + ATP = N(6)-carboxybiotinyl-L-lysyl-[protein] + ADP + phosphate + H(+) [RHEA:13501]
Step 1 of 1: acetyl-CoA carboxytransferase (EC 2.1.3.15). Genes: accA (SSIN_1536, A0A0A0DDB4), accD (SSIN_1537, A0A0A0DI91)
  N(6)-carboxybiotinyl-L-lysyl-[protein] + acetyl-CoA = N(6)-biotinyl-L-lysyl-[protein] + malonyl-CoA [RHEA:54728]

Pathway: malonyl-CoA biosynthesis (lipid metabolism) in Streptococcus sinensis.
